MapMan bin: RNA processing > organelle machinery > RNA modification > C-to-U RNA editing > PPR-type RNA editing factor activities > RNA editing factor (SLO4)
Species: Dioscorea dumetorum
Database: MapMan bin assignment (PLAZA 5.0)
Identifier: 16.11.3.3.4.38
Parent bin: RNA processing > organelle machinery > RNA modification > C-to-U RNA editing > PPR-type RNA editing factor activities

Genes assigned to this bin (1):
- DDU739G0577
